# Phytohormone action > brassinosteroid > perception and signal transduction > protein phosphatase (BSU/BSL)

Organism: Chenopodium quinoa
Source: MapMan bin assignment (MapMan store resource 546)

Genes assigned to this bin (4):
- aur62001558-ra
- aur62020222-ra
- aur62034596-ra
- aur62036673-ra

Identifier: 11.3.2.2
Parent bin: Phytohormone action > brassinosteroid > perception and signal transduction
